Organism: Zea mays CML322
Source: MaizeGDB_E2P2_CML322 E2P2 pathway table (computationally predicted pathway/genome database)

Reaction steps:
1. a tRNAglu + L-glutamate + ATP => an L-glutamyl-[tRNAGlu] + diphosphate + AMP (EC 6.1.1.17)
   enzyme: glutamate--tRNA ligase, encoded by Zm00025ab003980, Zm00025ab011980, Zm00025ab011990, Zm00025ab041960, Zm00025ab137060, Zm00025ab212030, Zm00025ab216450, Zm00025ab220040, Zm00025ab239200, Zm00025ab304090, Zm00025ab417350, Zm00025ab417380, Zm00025ab417410, Zm00025ab418580
2. an L-glutamyl-[tRNAGlu] + NADPH + H+ => (S)-4-amino-5-oxopentanoate + NADP+ + a tRNAglu (EC 1.2.1.70)
   enzyme: glutamyl-tRNA reductase, encoded by Zm00025ab046130, Zm00025ab229150, Zm00025ab449080
3. (S)-4-amino-5-oxopentanoate => 5-aminolevulinate (EC 5.4.3.8)
   enzyme: glutamate-1-semialdehyde 2,1-aminomutase, encoded by Zm00025ab302590
4. 2 5-aminolevulinate => H+ + 2 H2O + porphobilinogen (EC 4.2.1.24)
   enzyme: porphobilinogen synthase, encoded by Zm00025ab235970
5. 4 porphobilinogen + H2O => preuroporphyrinogen + 4 ammonium (EC 2.5.1.61)
   enzyme: hydroxymethylbilane synthase, encoded by Zm00025ab215470, Zm00025ab241920
6. preuroporphyrinogen => uroporphyrinogen-III + H2O (EC 4.2.1.75)
   enzyme: uroporphyrinogen-III synthase, encoded by Zm00025ab007100
7. uroporphyrinogen-III + 4 H+ => coproporphyrinogen III + 4 CO2 (EC 4.1.1.37)
   enzyme: uroporphyrinogen decarboxylase, encoded by Zm00025ab017240, Zm00025ab053880, Zm00025ab066930, Zm00025ab165450, Zm00025ab284570, Zm00025ab332230, Zm00025ab372250, Zm00025ab372260, Zm00025ab372280, Zm00025ab372290, Zm00025ab372300, Zm00025ab372320, Zm00025ab372330
8. coproporphyrinogen III + dioxygen + 2 H+ => protoporphyrinogen IX + 2 CO2 + 2 H2O (EC 1.3.3.3)
   enzyme: coproporphyrinogen oxidase, encoded by Zm00025ab072740, Zm00025ab447940
9. protoporphyrinogen IX + 3 dioxygen => protoporphyrin IX + 3 hydrogen peroxide (EC 1.3.3.4)
   enzyme: protoporphyrinogen oxidase, encoded by Zm00025ab081140, Zm00025ab133400, Zm00025ab344850
10. protoporphyrin IX + Fe2+ => protoheme + 2 H+ (EC 4.98.1.1; location: periplasm (sensu Gram-negative Bacteria), cytosol)
   enzyme: protoporphyrin ferrochelatase, encoded by Zm00025ab100670, Zm00025ab238390, Zm00025ab254140
11. protoheme + (2E,6E)-farnesyl diphosphate + H2O => ferroheme o + diphosphate (EC 2.5.1.141)
   enzyme: heme o synthase, encoded by Zm00025ab006130, Zm00025ab418100
12. S-adenosyl-L-methionine + uroporphyrinogen-III => H+ + S-adenosyl-L-homocysteine + precorrin-1 (EC 2.1.1.107)
   no enzyme is linked to this step in the database
13. S-adenosyl-L-methionine + precorrin-1 => S-adenosyl-L-homocysteine + precorrin-2 (EC 2.1.1.107)
   no enzyme is linked to this step in the database
14. precorrin-2 + NAD+ => 2 H+ + sirohydrochlorin + NADH (EC 1.3.1.76)
   no enzyme is linked to this step in the database
15. sirohydrochlorin + Fe2+ => 2 H+ + siroheme (EC 4.99.1.4)
   enzyme: sirohydrochlorin ferrochelatase, encoded by Zm00025ab074200, Zm00025ab087410

Genes (47): Zm00025ab003980, Zm00025ab011980, Zm00025ab011990, Zm00025ab041960, Zm00025ab137060, Zm00025ab212030, Zm00025ab216450, Zm00025ab220040, Zm00025ab239200, Zm00025ab304090, Zm00025ab417350, Zm00025ab417380, Zm00025ab417410, Zm00025ab418580, Zm00025ab046130, Zm00025ab229150, Zm00025ab449080, Zm00025ab302590, Zm00025ab235970, Zm00025ab215470, Zm00025ab241920, Zm00025ab007100, Zm00025ab017240, Zm00025ab053880, Zm00025ab066930, Zm00025ab165450, Zm00025ab284570, Zm00025ab332230, Zm00025ab372250, Zm00025ab372260, Zm00025ab372280, Zm00025ab372290, Zm00025ab372300, Zm00025ab372320, Zm00025ab372330, Zm00025ab072740, Zm00025ab447940, Zm00025ab081140, Zm00025ab133400, Zm00025ab344850, Zm00025ab100670, Zm00025ab238390, Zm00025ab254140, Zm00025ab006130, Zm00025ab418100, Zm00025ab074200, Zm00025ab087410

The pathway described above is: superpathway of proto- and siroheme biosynthesis

Identifier: PWYQT-62
Pathway class: Heme Biosynthesis
Sub-pathways: siroheme biosynthesis; tetrapyrrole biosynthesis I (from glutamate)
Evidence in the reference record: experimental
References: PMID 9006913, 17416636, 8982084, 8953249, 15545265

Summary (from the reference record of this pathway):
General background: Heme (protoheme, heme b) is an iron-containing prosthetic group found in many essential proteins including cytochromes and heme-containing globins. It is a porphyrin member of the cyclic tetrapyrroles and biosynthesized as protoheme. Siroheme is an iron-containing isobacteriochlorin, and constitutes a modified tetrapyrrole similar in structure to both heme and chlorophyll. 

About the pathway: Siroheme biosynthesis starts by the same route as other tetrapyrroles, i.e. L-glutamate and branches out on the intermediate uroporphyrinogen-III. Methylation of uroporphyrinogen-III directs it toward siroheme biosynthesis, a heme-like prosthetic group that is found in only two but indispensable plant enzymes, sulfite and nitrite reductases [PMID 9006913]. On the other side decarboxylation of uroporphyrinogen-III results in heme b biosynthesis I (aerobic) [PMID 17416636].

A second branch point at protoporphyrin IX leads to heme biosynthesis. Two enzymes at that branchpoint, i.e. ferrochelatase [PMID 17416636] and Mg-chelatase decide whether protoporphyrin IX is channeled towards Mg-containing chlorophyllides or Fe-containing hemes.

Two more enzymes involved in the heme biosynthesis have been characterized in Arabidopsis thaliana so far. Coproporphyrinogen III oxidase, which forms protoporphyrinogen IX by oxidative decarboxylation and protoporphyrinogen oxidase generating protoporphyrin IX the aforementioned branchpoint compound of the pathway [PMID 8982084].

For siroheme synthesis, methylation occurs at positions 2 and 7, forming dihydrosirohydrochlorin (also known as precorrin-2) [PMID 8953249] [PMID 9006913].

The second step of the three step pathway to siroheme, the oxidation of precorrin-2 to sirohydrochlorin is catalyzed by precorrin-2 dehydrogenase, an enzyme that has not yet been characterized in plants. The final step, the chalation of ferrous iron to sirohydrochlorin forming siroheme is catalyzed by sirohydrochlorin ferrochelatase possessing an integral Fe-S center which has been discussed as indication to the close association with the metabolism of sulfur and iron [PMID 15545265].
